A KEGG organism pathway
Organism: Betaproteobacteria bacterium GR16-43 (Prokaryotes > Bacteria > Betaproteobacteria > unclassified Betaproteobacteria)
Genes are placed on KEGG's reference pathway by orthology. The organism may not use every step.

Reaction sequence 1 (genes listed for only part of it)
(1) D-Ribulose 1,5-bisphosphate => 2-Phosphoglycolate + 3-Phospho-D-glycerate. Reaction R03140. No gene is listed for this step.
(2) 2-Phosphoglycolate => Glycolate. 2-Phosphoglycolate + H2O <=> Glycolate + Orthophosphate (R01334, EC 3.1.3.18). Catalysed by phosphoglycolate phosphatase: BWI17_01290, BWI17_03085, BWI17_15830.
(3) Glycolate + Oxygen <=> Glyoxylate + Hydrogen peroxide (R00475, EC 1.1.3.15). Catalysed by glycolate dehydrogenase FAD-linked subunit: BWI17_00780, BWI17_00785; glycolate dehydrogenase FAD-binding subunit: BWI17_00775; glycolate dehydrogenase iron-sulfur subunit: BWI17_00765.
(4) Hydrogen peroxide => Oxygen. 2 Hydrogen peroxide <=> Oxygen + 2 H2O (R00009, EC 1.11.1.6). Catalysed by catalase: BWI17_18140.
(5) From the product of step 3: Glyoxylate + L-Glutamate => 2-Oxoglutarate + Glycine. Glycine + 2-Oxoglutarate <=> Glyoxylate + L-Glutamate (R00372, EC 2.6.1.44). Catalysed by alanine-glyoxylate transaminase / serine-glyoxylate transaminase / serine-pyruvate transaminase: BWI17_09195, BWI17_11080, BWI17_13840, BWI17_16065.
* Alternative to step 5: Glyoxylate => Glycine. L-Alanine + Glyoxylate <=> Pyruvate + Glycine (R00369, EC 2.6.1.44). Catalysed by alanine-glyoxylate transaminase / serine-glyoxylate transaminase / serine-pyruvate transaminase: BWI17_09195, BWI17_11080, BWI17_13840, BWI17_16065.
(6) Glycine => L-Serine. 5,10-Methylenetetrahydrofolate + Glycine + H2O <=> Tetrahydrofolate + L-Serine (R00945, EC 2.1.2.1). Catalysed by glycine hydroxymethyltransferase: glyA (BWI17_13845), glyA (BWI17_18905).
(7) L-Serine + Glyoxylate <=> Hydroxypyruvate + Glycine (R00588, EC 2.6.1.45). Catalysed by alanine-glyoxylate transaminase / serine-glyoxylate transaminase / serine-pyruvate transaminase: BWI17_09195, BWI17_11080, BWI17_13840, BWI17_16065.
(8) Hydroxypyruvate => D-Glycerate. D-Glycerate + NAD+ <=> Hydroxypyruvate + NADH + H+ (R01388, EC 1.1.1.81). Catalysed by glyoxylate/hydroxypyruvate/2-ketogluconate reductase: BWI17_09500. Alternatively: D-Glycerate + NADP+ <=> Hydroxypyruvate + NADPH + H+ (R01392, EC 1.1.1.79, 1.1.1.81). Catalysed by glyoxylate/hydroxypyruvate/2-ketogluconate reductase: BWI17_09500.
(9) D-Glycerate => 3-Phospho-D-glycerate. Reaction R01514. No gene is listed for this step.
(10) From the product of step 7: Glycine => Ammonia. Glycine + Tetrahydrofolate + NAD+ <=> 5,10-Methylenetetrahydrofolate + Ammonia + CO2 + NADH + H+ (R01221, EC 1.4.1.27). Catalysed by glycine cleavage system P protein (glycine dehydrogenase): BWI17_14830; dihydrolipoyl dehydrogenase: BWI17_17500, BWI17_18835, BWI17_19775; glycine cleavage system T protein (aminomethyltransferase): BWI17_14820; glycine cleavage system H protein: BWI17_14825.

Reaction sequence 2 (genes listed for only part of it)
(1) Acetyl-CoA + Oxaloacetate <=> Citrate. Citrate + CoA <=> Acetyl-CoA + H2O + Oxaloacetate (R00351, EC 2.3.3.1, 2.3.3.5). Catalysed by citrate synthase: BWI17_17525; 2-methylcitrate synthase: BWI17_17580.
(2) Citrate <=> cis-Aconitate. Citrate <=> cis-Aconitate + H2O (R01325, EC 4.2.1.3). Catalysed by aconitate hydratase: BWI17_17600, BWI17_17620.
(3) cis-Aconitate <=> Isocitrate. Isocitrate <=> cis-Aconitate + H2O (R01900, EC 4.2.1.3). Catalysed by aconitate hydratase: BWI17_17600, BWI17_17620.
(4) Isocitrate => Glyoxylate. Reaction R00479. No gene is listed for this step.
(5) Acetyl-CoA + Glyoxylate <=> (S)-Malate. (S)-Malate + CoA <=> Acetyl-CoA + H2O + Glyoxylate (R00472, EC 2.3.3.9). Catalysed by malate synthase: BWI17_06075.
(6) (S)-Malate <=> Oxaloacetate. (S)-Malate + NAD+ <=> Oxaloacetate + NADH + H+ (R00342, EC 1.1.1.37). Catalysed by malate dehydrogenase: BWI17_17685.

Further reactions
* Acetyl-CoA => Acetoacetyl-CoA. 2 Acetyl-CoA <=> CoA + Acetoacetyl-CoA (R00238, EC 2.3.1.9). Catalysed by acetyl-CoA C-acetyltransferase: BWI17_01035, BWI17_04770, BWI17_17055, BWI17_21030.
* Acetoacetyl-CoA => (R)-3-Hydroxybutanoyl-CoA. (R)-3-Hydroxybutanoyl-CoA + NADP+ <=> Acetoacetyl-CoA + NADPH + H+ (R01977, EC 1.1.1.36). Catalysed by acetoacetyl-CoA reductase: BWI17_14120, BWI17_14135.
* 2-Methylfumaryl-CoA => L-erythro-3-Methylmalyl-CoA. L-erythro-3-Methylmalyl-CoA <=> 2-Methylfumaryl-CoA + H2O (R05076, EC 4.2.1.148). Catalysed by 2-methylfumaryl-CoA hydratase: BWI17_17565.
* Formate <=> CO2. Formate + NAD+ <=> H+ + CO2 + NADH (R00519, EC 1.17.1.9). Catalysed by formate dehydrogenase major subunit: BWI17_09365, BWI17_13430; formate dehydrogenase iron-sulfur subunit: BWI17_13435; formate dehydrogenase subunit gamma: BWI17_13445; formate dehydrogenase beta subunit: BWI17_09360.
* Oxalyl-CoA => Formyl-CoA. Oxalyl-CoA <=> Formyl-CoA + CO2 (R01908, EC 4.1.1.8). Catalysed by oxalyl-CoA decarboxylase: BWI17_09280.
* Formyl-CoA => Oxalyl-CoA + Formate. Formyl-CoA + Oxalate <=> Formate + Oxalyl-CoA (R07290, EC 2.8.3.16). Catalysed by formyl-CoA transferase: BWI17_09285.
* Glycolate <=> Glyoxylate. Glycolate + NADP+ <=> Glyoxylate + NADPH + H+ (R00465, EC 1.1.1.79). Catalysed by glyoxylate/hydroxypyruvate/2-ketogluconate reductase: BWI17_09500.
* Glycolate => Glyoxylate. Glycolate + Acceptor <=> Glyoxylate + Reduced acceptor (R00476, EC 1.1.99.14). Catalysed by glycolate dehydrogenase FAD-linked subunit: BWI17_00780, BWI17_00785; glycolate dehydrogenase FAD-binding subunit: BWI17_00775; glycolate dehydrogenase iron-sulfur subunit: BWI17_00765.
* L-Glutamate => L-Glutamine. ATP + L-Glutamate + Ammonia <=> ADP + Orthophosphate + L-Glutamine (R00253, EC 6.3.1.2). Catalysed by glutamine synthetase: BWI17_20760.
* L-Glutamine + 2-Oxoglutarate => L-Glutamate. 2 L-Glutamate + 2 Oxidized ferredoxin <=> L-Glutamine + 2-Oxoglutarate + 2 Reduced ferredoxin + 2 H+ (R00021, EC 1.4.7.1). Catalysed by glutamate synthase (ferredoxin): BWI17_05695.
* Hydroxypyruvate <=> 2-Hydroxy-3-oxopropanoate (R01394, EC 5.3.1.22). Catalysed by hydroxypyruvate isomerase: BWI17_09420.
* D-Glycerate => 2-Phospho-D-glycerate. D-Glycerate + ATP <=> 2-Phospho-D-glycerate + ADP (R08572, EC 2.7.1.165). Catalysed by glycerate 2-kinase: BWI17_08960.
* Acetate => Acetyl-CoA. ATP + Acetate + CoA <=> AMP + Diphosphate + Acetyl-CoA (R00235, EC 6.2.1.1). Catalysed by acetyl-CoA synthetase: BWI17_05810, BWI17_20430, BWI17_20440.
* N-Formylderivatives => Formate. N-Formyl-L-glutamate + H2O <=> Formate + L-Glutamate (R00525, EC 3.5.1.68). Catalysed by N-formylglutamate deformylase: BWI17_18770.
* meso-Tartaric acid <=> 2-Hydroxy-3-oxosuccinate. meso-Tartaric acid + NAD+ <=> 2-Hydroxy-3-oxosuccinate + NADH + H+ (R02545, EC 1.1.1.93). Catalysed by tartrate dehydrogenase/decarboxylase / D-malate dehydrogenase: BWI17_09785, BWI17_11840.
* (R,R)-Tartaric acid <=> 2-Hydroxy-3-oxosuccinate. (R,R)-Tartaric acid + NAD+ <=> 2-Hydroxy-3-oxosuccinate + NADH + H+ (R06180, EC 1.1.1.93). Catalysed by tartrate dehydrogenase/decarboxylase / D-malate dehydrogenase: BWI17_09785, BWI17_11840.

Compounds on the reference map, across all species
Oxygen; CO2; Ammonia; Pyruvate; Acetyl-CoA; L-Glutamate; 2-Oxoglutarate; Hydrogen peroxide; Acetate; Oxaloacetate; Glycine; Succinate; Glyoxylate; Formate; L-Glutamine; L-Serine; Succinyl-CoA; Propanoyl-CoA; Glycerone phosphate; Butanoyl-CoA; (S)-Malate; Citrate; Glycolate; Hydroxypyruvate; 3-Phospho-D-glycerate; Oxalate; D-Glycerate; Glycolaldehyde; Isocitrate; Oxalyl-CoA; Acetoacetyl-CoA; cis-Aconitate; meso-Tartaric acid; 2-Phospho-D-glycerate; (S)-Methylmalonyl-CoA; Formyl-CoA; Crotonoyl-CoA; Pentanoyl-CoA; (R,R)-Tartaric acid; Dihydroxyfumarate; 2-Phosphoglycolate; 4-Hydroxy-2-oxoglutarate; 2-Hydroxy-3-oxopropanoate; D-Ribulose 1,5-bisphosphate; (R)-Methylmalonyl-CoA; Ethylene glycol; Mesaconate; 3-Ethylmalate; 3-Oxalomalate; 3-Propylmalate; Formyl phosphate; 2-Hydroxy-3-oxoadipate; 2-Hydroxy-3-oxosuccinate; trans-2,3-Epoxysuccinate; (R)-3-Hydroxybutanoyl-CoA; L-threo-3-Methylaspartate; L-Malyl-CoA; L-erythro-3-Methylmalyl-CoA; 2-Methylfumaryl-CoA; N-Formylderivatives; (2S)-Ethylmalonyl-CoA; (2S)-Methylsuccinyl-CoA; (2R)-Ethylmalonyl-CoA; D-Ribulose 1-phosphate

Name of this pathway: Glyoxylate and dicarboxylate metabolism - Betaproteobacteria bacterium GR16-43
KEGG pathway beba00630
Class: Metabolism > Carbohydrate metabolism

Modules complete in this genome
* Glycine cleavage system (M00621)

Related pathways
* Glycolysis / Gluconeogenesis; Citrate cycle (TCA cycle); Pentose phosphate pathway; Ascorbate and aldarate metabolism; Fatty acid degradation; Purine metabolism; Alanine, aspartate and glutamate metabolism; Glycine, serine and threonine metabolism; Pyruvate metabolism; Carbon fixation by Calvin cycle; Vitamin B6 metabolism; Nitrogen metabolism
